Pathway: Glycolysis / Gluconeogenesis - Natronomonas salina
KEGG pathway nsal00010
Organism: Natronomonas salina (Prokaryotes > Archaea > Methanobacteriota > Natronomonas)
Derived from the reference map by orthology, which does not show that the pathway is active here.
Class: Metabolism > Carbohydrate metabolism

Glycolysis is the process of converting glucose into pyruvate and generating small amounts of ATP (energy) and NADH (reducing power). It is a central pathway that produces important precursor metabolites: six-carbon compounds of glucose-6P and fructose-6P and three-carbon compounds of glycerone-P, glyceraldehyde-3P, glycerate-3P, phosphoenolpyruvate, and pyruvate. Acetyl-CoA, another important precursor metabolite, is produced by oxidative decarboxylation of pyruvate. When the enzyme genes of this pathway are examined in completely sequenced genomes, the reaction steps of three-carbon compounds from glycerone-P to pyruvate form a conserved core module, which is found in almost all organisms and which sometimes contains operon structures in bacterial genomes. Gluconeogenesis is a synthesis pathway of glucose from noncarbohydrate precursors. It is essentially a reversal of glycolysis with minor variations of alternative paths.

Pyruvate oxidation, pyruvate => acetyl-CoA (module M00307, complete in this genome):
Step 1: Pyruvate + Thiamin diphosphate => 2-(alpha-Hydroxyethyl)thiamine diphosphate. Pyruvate + Thiamin diphosphate <=> 2-(alpha-Hydroxyethyl)thiamine diphosphate + CO2 (R00014, EC 1.2.4.1). Catalysed by pyruvate dehydrogenase E1 component subunit alpha: pdhA (HWV07_11030), pdhA (HWV07_11920); pyruvate dehydrogenase E1 component subunit beta: HWV07_11035, HWV07_11915.
Step 2: 2-(alpha-Hydroxyethyl)thiamine diphosphate + Enzyme N6-(lipoyl)lysine <=> [Dihydrolipoyllysine-residue acetyltransferase] S-acetyldihydrolipoyllysine + Thiamin diphosphate (R03270, EC 1.2.4.1). Catalysed by pyruvate dehydrogenase E1 component subunit alpha: pdhA; pyruvate dehydrogenase E1 component subunit beta: HWV07_11035, HWV07_11915.
Step 3: [Dihydrolipoyllysine-residue acetyltransferase] S-acetyldihydrolipoyllysine <=> Acetyl-CoA + Enzyme N6-(dihydrolipoyl)lysine. Acetyl-CoA + Enzyme N6-(dihydrolipoyl)lysine <=> CoA + [Dihydrolipoyllysine-residue acetyltransferase] S-acetyldihydrolipoyllysine (R02569, EC 2.3.1.12). Catalysed by pyruvate dehydrogenase E2 component (dihydrolipoyllysine-residue acetyltransferase): HWV07_11910.
  Alternative to steps 1-3: Pyruvate => Acetyl-CoA. Pyruvate + CoA + NAD+ <=> Acetyl-CoA + CO2 + NADH + H+ (R00209, EC 1.2.1.104). Catalysed by pyruvate dehydrogenase E1 component subunit alpha: pdhA; pyruvate dehydrogenase E1 component subunit beta: HWV07_11035, HWV07_11915; dihydrolipoyl dehydrogenase: lpdA (HWV07_12990); pyruvate dehydrogenase E2 component (dihydrolipoyllysine-residue acetyltransferase): HWV07_11910. Alternatively: 2 Reduced ferredoxin + Acetyl-CoA + CO2 + 2 H+ <=> 2 Oxidized ferredoxin + Pyruvate + CoA (R01196, EC 1.2.7.1, 1.2.7.11). Catalysed by pyruvate ferredoxin oxidoreductase alpha subunit: HWV07_04035; pyruvate ferredoxin oxidoreductase beta subunit: HWV07_04040; 2-oxoglutarate/2-oxoacid ferredoxin oxidoreductase subunit alpha: HWV07_14075; 2-oxoglutarate/2-oxoacid ferredoxin oxidoreductase subunit beta: HWV07_14080.
Step 4: Enzyme N6-(dihydrolipoyl)lysine <=> Enzyme N6-(lipoyl)lysine. Enzyme N6-(dihydrolipoyl)lysine + NAD+ <=> Enzyme N6-(lipoyl)lysine + NADH + H+ (R07618, EC 1.8.1.4). Catalysed by dihydrolipoyl dehydrogenase: lpdA.

Glycolysis (Embden-Meyerhof pathway), glucose => pyruvate (module M00001, partly present):
Step 1: alpha-D-Glucose => alpha-D-Glucose 6-phosphate. ATP + alpha-D-Glucose <=> ADP + alpha-D-Glucose 6-phosphate (R01786, EC 2.7.1.2). Catalysed by glucokinase: HWV07_12455.
Step 2: alpha-D-Glucose 6-phosphate <=> D-Fructose 6-phosphate (R13199, EC 5.3.1.9). Catalysed by glucose-6-phosphate isomerase: HWV07_15840.
Step 3: D-Fructose 6-phosphate => D-Fructose 1,6-bisphosphate. Reaction R00756 or R05805. No gene is listed for this step.
Step 4: D-Fructose 1,6-bisphosphate <=> Glycerone phosphate + D-Glyceraldehyde 3-phosphate (R01068, EC 4.1.2.13). Catalysed by fructose-bisphosphate aldolase, class I: HWV07_04470; fructose-bisphosphate aldolase / 2-amino-3,7-dideoxy-D-threo-hept-6-ulosonate synthase: HWV07_13660.
Step 5: Glycerone phosphate <=> D-Glyceraldehyde 3-phosphate. D-Glyceraldehyde 3-phosphate <=> Glycerone phosphate (R01015, EC 5.3.1.1). Catalysed by triosephosphate isomerase (TIM): tpiA (HWV07_00815).
Step 6: D-Glyceraldehyde 3-phosphate <=> 3-Phospho-D-glyceroyl phosphate. D-Glyceraldehyde 3-phosphate + Orthophosphate + NAD+ <=> 3-Phospho-D-glyceroyl phosphate + NADH + H+ (R01061, EC 1.2.1.59). Catalysed by glyceraldehyde-3-phosphate dehydrogenase (NAD(P)+) (phosphorylating): HWV07_09535. Alternatively: D-Glyceraldehyde 3-phosphate + Orthophosphate + NADP+ <=> 3-Phospho-D-glyceroyl phosphate + NADPH + H+ (R01063, EC 1.2.1.59). Catalysed by glyceraldehyde-3-phosphate dehydrogenase (NAD(P)+) (phosphorylating): HWV07_09535.
Step 7: 3-Phospho-D-glyceroyl phosphate <=> 3-Phospho-D-glycerate. ATP + 3-Phospho-D-glycerate <=> ADP + 3-Phospho-D-glyceroyl phosphate (R01512, EC 2.7.2.3). Catalysed by phosphoglycerate kinase: HWV07_19560.
Step 8: 3-Phospho-D-glycerate <=> 2-Phospho-D-glycerate. 2-Phospho-D-glycerate <=> 3-Phospho-D-glycerate (R01518, EC 5.4.2.11, 5.4.2.12). Catalysed by 2,3-bisphosphoglycerate-independent phosphoglycerate mutase: HWV07_16085; 2,3-bisphosphoglycerate-dependent phosphoglycerate mutase: HWV07_13025.
Step 9: 2-Phospho-D-glycerate <=> Phosphoenolpyruvate. 2-Phospho-D-glycerate <=> Phosphoenolpyruvate + H2O (R00658, EC 4.2.1.11). Catalysed by enolase 1/2/3: eno (HWV07_02335).
Step 10: Phosphoenolpyruvate => Pyruvate. Reaction R00200. No gene is listed for this step.

Further reactions:
  D-Fructose 1,6-bisphosphate => D-Fructose 6-phosphate. D-Fructose 1,6-bisphosphate + H2O <=> D-Fructose 6-phosphate + Orthophosphate (R00762, EC 3.1.3.11). Catalysed by fructose-1,6-bisphosphatase I: HWV07_04475.
  beta-D-Glucose => beta-D-Glucose 6-phosphate. ATP + beta-D-Glucose <=> ADP + beta-D-Glucose 6-phosphate (R01600, EC 2.7.1.2). Catalysed by glucokinase: HWV07_12455.
  alpha-D-Glucose 6-phosphate <=> beta-D-Glucose 6-phosphate (R02739, EC 5.3.1.9). Catalysed by glucose-6-phosphate isomerase: HWV07_15840.
  alpha-D-Glucose 6-phosphate <=> beta-D-Fructose 6-phosphate (R02740, EC 5.3.1.9). Catalysed by glucose-6-phosphate isomerase: HWV07_15840.
  Pyruvate <=> Phosphoenolpyruvate. ATP + Pyruvate + H2O <=> AMP + Phosphoenolpyruvate + Orthophosphate (R00199, EC 2.7.9.2). Catalysed by pyruvate, water dikinase: ppsA (HWV07_06020).
  Acetyl-CoA => Acetate. ATP + Acetate + CoA <=> ADP + Acetyl-CoA + Orthophosphate (R00229, EC 6.2.1.13). Catalysed by acetate---CoA ligase (ADP-forming): HWV07_01020.
  Acetate => Acetyl-CoA. ATP + Acetate + CoA <=> AMP + Diphosphate + Acetyl-CoA (R00235, EC 6.2.1.1). Catalysed by acetyl-CoA synthetase: HWV07_06710, acs (HWV07_14175), acs (HWV07_14185), HWV07_15335.
  Acetaldehyde <=> Acetate. Acetaldehyde + NAD+ + H2O <=> Acetate + NADH + H+ (R00710, EC 1.2.1.3). Catalysed by aldehyde dehydrogenase (NAD+): HWV07_03985, HWV07_05745, HWV07_09850, HWV07_13590.
  Ethanol <=> Acetaldehyde. Ethanol + NAD+ <=> Acetaldehyde + NADH + H+ (R00754, EC 1.1.1.1). Catalysed by alcohol dehydrogenase: HWV07_07595; alcohol dehydrogenase, propanol-preferring: HWV07_05920.
  D-Glucose 1-phosphate <=> alpha-D-Glucose 6-phosphate (R00959, EC 5.4.2.2). Catalysed by phosphomannomutase / phosphoglucomutase: glmM (HWV07_16480).

Modules complete in this genome:
  Pyruvate oxidation, pyruvate => acetyl-CoA (M00307)
